Organism: Punica granatum
Source: MapMan bin assignment (PLAZA 5.0)

Genes assigned to this bin (16):
PGR031G1648, PGR031G3885, PGR083G0546, PGR142G2686, PGR102G2825, PGR004G2281, PGR142G2575, PGR102G1695, PGR119G2062, PGR031G3563, PGR031G2605, PGR031G2355, PGR142G3238, PGR044G2710, PGR042G3078, PGR044G0371

MapMan bin: Phytohormone action > signalling peptides > CRP (cysteine-rich-peptide) category > GASA/GAST-peptide activity > GASA-precursor polypeptide
Identifier: 11.10.2.1.1
Parent bin: Phytohormone action > signalling peptides > CRP (cysteine-rich-peptide) category > GASA/GAST-peptide activity
